Klebsiella quasipneumoniae GLW9C22
==================================

Carbohydrate-active enzymes of this genome, by CAZy family (locus or protein name [GenBank protein]).
Taxonomy ID: 1463165
Lineage: cellular organisms; Bacteria; Pseudomonadati; Pseudomonadota; Gammaproteobacteria; Enterobacterales; Enterobacteriaceae; Klebsiella; Klebsiella pneumoniae complex
Glycoside Hydrolases (GH) in 59 proteins; GlycosylTransferases (GT) in 42 proteins; Polysaccharide Lyases (PL) in 1 proteins; Carbohydrate Esterases (CE) in 5 proteins; Carbohydrate-Binding Modules (CBM) in 11 proteins

GH1 (7): LT990_03835 [URR18865.1]; LT990_06325 [URR19312.1]; LT990_10850 [URR20117.1]; LT990_16415 [URR16676.1]; LT990_04320 [URR18949.1]; LT990_05145 [URR19103.1]; LT990_07590 (AscB) [URR19543.1]
GH2 (2): LT990_13880 [URR16214.1]; LT990_12700 [URR16000.1]
GH3 (2): LT990_07630 (BglX) [URR19551.1]; LT990_15100 (NagZ) [URR16431.1]
GH4 (6): LT990_00425 [URR18240.1]; LT990_00090 [URR18178.1]; LT990_22815 [URR17831.1]; LT990_13945 [URR16225.1]; LT990_12325 [URR20385.1]; LT990_14315 [URR16290.1]
GH8 (2): LT990_01125 (BcsZ) [URR18363.1]; LT990_01085 [URR18355.1]
GH13 (4): LT990_08505 (AmyA) [URR19705.1]; LT990_00825 [URR18312.1]; LT990_22175 (TreC) [URR17718.1]; LT990_11475 [URR20231.1]
GH18 (1): LT990_14490 [URR16323.1]
GH23 (6): LT990_21260 (SltY) [URR17555.1]; LT990_09165 (EmtA) [URR19820.1]; LT990_06015 (MltF) [URR19253.1]; LT990_03555 (MltC) [URR18811.1]; LT990_23075 [URR17878.1]; LT990_18390 [URR20614.1]
GH23+CBM50+CBM50 (1): LT990_20005 (MltD) [URR17324.1]
GH24 (1): LT990_18475 [URR17044.1]
GH31 (1): LT990_16390 [URR16672.1]
GH32 (2): LT990_04255 [URR20463.1]; LT990_18160 [URR16987.1]
GH33 (1): LT990_12585 [URR15980.1]
GH36 (1): LT990_24240 [URR18080.1]
GH37 (2): LT990_09175 [URR19822.1]; LT990_01185 [URR18375.1]
GH42 (1): LT990_18950 [URR17129.1]
GH43 (1): LT990_20585 [URR17426.1]
GH43+CBM91 (1): LT990_21920 [URR17669.1]
GH53 (1): LT990_18955 [URR17130.1]
GH73 (1): LT990_06780 (fragment) [URR19391.1]
GH77 (1): LT990_01685 (MalQ) [URR18468.1]
GH78 (1): LT990_11215 [URR20184.1]
GH102 (1): LT990_04680 (MltA) [URR19015.1]
GH103 (1): LT990_05260 (MltB) [URR19124.1]
GH105 (1): LT990_08670 [URR19730.1]
GH186 (2): LT990_15305 (MdoG) [URR16468.1]; LT990_10925 [URR20132.1]
GHnc (3): LT990_00830 [URR18313.1]; LT990_14000 [URR16234.1]; LT990_15145 (YceG) [URR16439.1]
GT2 (9): LT990_01385 [URR18413.1]; LT990_00630 [URR18277.1]; LT990_01065 (BcsA) [URR18351.1]; LT990_01115 (BcsA) [URR18361.1]; LT990_15300 (MdoH) [URR16467.1]; LT990_22770 (PgaC) [URR17822.1]; LT990_00620 [URR18275.1]; LT990_01305 (ArnC) [URR18397.1]; LT990_00695 (fragment) [URR20674.1]
GT4 (7): LT990_08020 (WbdC) [URR19620.1]; LT990_08015 [URR19619.1]; LT990_07920 [URR19601.1]; LT990_00635 [URR18278.1]; LT990_07915 [URR19600.1]; LT990_00640 [URR18279.1]; LT990_07930 [URR19603.1]
GT4+GT4 (1): LT990_08010 (WbdA) [URR19618.1]
GT5 (1): LT990_01645 (GlgA) [URR18460.1]
GT9 (5): LT990_00670 (RfaC) [URR18285.1]; LT990_00655 [URR18282.1]; LT990_00675 (RfaF) [URR18286.1]; LT990_14650 [URR20578.1]; LT990_00645 (RfaQ) [URR18280.1]
GT19 (1): LT990_20160 (LpxB) [URR17347.1]
GT20 (1): LT990_08655 (OtsA) [URR19727.1]
GT26 (1): LT990_23800 (RffM) [URR18000.1]
GT28 (1): LT990_20685 (MurG) [URR17446.1]
GT30 (1): LT990_00625 (WaaA) [URR18276.1]
GT35 (3): LT990_01680 (MalP) [URR18467.1]; LT990_01650 (GlgP) [URR18461.1]; LT990_15640 [URR16531.1]
GT51 (4): LT990_01780 (MrcA) [URR18487.1]; LT990_02505 (MtgA) [URR18620.1]; LT990_20315 (MrcB) [URR17377.1]; LT990_06190 (PbpC) [URR19286.1]
GT56 (1): LT990_23810 [URR18002.1]
GT73 (1): LT990_00665 [URR18284.1]
GT83 (1): LT990_01320 (ArnT) [URR18400.1]
GT119 (2): LT990_20690 (FtsW) [URR17447.1]; LT990_17340 (MrdB) [URR16836.1]
GT120 (1): LT990_23805 (WzyE) [URR18001.1]
GT121 (1): LT990_00660 [URR18283.1]
PL22 (1): LT990_04225 [URR18933.1]
CE4 (1): LT990_11725 (PuuE) [URR20278.1]
CE4+GH153 (1): LT990_22765 (PgaB) [URR17821.1]
CE8 (1): LT990_16715 [URR16735.1]
CE9 (1): LT990_17180 (NagA) [URR16813.1]
CE11 (1): LT990_20655 (LpxC) [URR17440.1]
CBM34+GH13 (1): LT990_19400 (MalZ) [URR17214.1]
CBM41+CBM48+GH13 (1): LT990_20335 (PulA) [URR17381.1]
CBM48+GH13 (2): LT990_01635 (GlgX) [URR18458.1]; LT990_01630 (GlgB) [URR18457.1]
CBM50 (4): LT990_03905 [URR18878.1]; LT990_12180 (LysM) [URR20362.1]; LT990_08760 (MepM) [URR19746.1]; LT990_04945 (NlpD) [URR19066.1]